Tricarboxylic acid cycle in Methanofervidicoccus abyssi

Class: Carbohydrate metabolism. Proteins placed by automatic annotation (unreviewed entries).

Sub-pathway: succinate from succinyl-CoA (ligase route)
Step 1 of 1: succinate--CoA ligase (ADP-forming) (EC 6.2.1.5); succinate--CoA ligase (GDP-forming) (EC 6.2.1.4). Genes: sucC (MHHB_P0364, A0A401HPH7), sucD (MHHB_P0706, A0A401HQD4)
  succinate + ATP + CoA = succinyl-CoA + ADP + phosphate [RHEA:17661]
  GTP + succinate + CoA = succinyl-CoA + GDP + phosphate [RHEA:22120]
